Molybdopterin biosynthesis in Helcobacillus massiliensis

Class: Cofactor biosynthesis. Proteins placed by automatic annotation (unreviewed entries).

Member: molybdopterin molybdotransferase (EC 2.10.1.1). Genes: FHX50_002084 (A0A839QTH4), FHX50_001369 (A0A839R2H7), FHX50_001379 (A0A839R2I1)
  adenylyl-molybdopterin + molybdate = Mo-molybdopterin + AMP + H(+) [RHEA:35047]
Member: GTP 3',8-cyclase (EC 4.1.99.22). Genes: moaA (FHX50_001370, A0A839R073)
  GTP + AH2 + S-adenosyl-L-methionine = (8S)-3',8-cyclo-7,8-dihydroguanosine 5'-triphosphate + 5'-deoxyadenosine + L-methionine + A + H(+) [RHEA:49576]
Member: cyclic pyranopterin monophosphate synthase (EC 4.6.1.17). Genes: moaC (FHX50_001368, A0A839QTM4)
  (8S)-3',8-cyclo-7,8-dihydroguanosine 5'-triphosphate = cyclic pyranopterin phosphate + diphosphate [RHEA:49580]
